L-lysine degradation via saccharopine pathway in Urbifossiella limnaea

Class: Amino-acid degradation. Proteins placed by automatic annotation (unreviewed entries).

Sub-pathway: glutaryl-CoA from L-lysine
Step 6 of 6: dihydrolipoyllysine-residue succinyltransferase (EC 2.3.1.61). Genes: sucB (ETAA1_49810, A0A517XZQ8)
  N(6)-[(R)-dihydrolipoyl]-L-lysyl-[protein] + succinyl-CoA = N(6)-[(R)-S(8)-succinyldihydrolipoyl]-L-lysyl-[protein] + CoA [RHEA:15213]
